EMBL GEMs Paenibacillus durus DSM 1735: Methylglyoxal Metabolism
Organism: Paenibacillus durus DSM 1735
4 reactions and 10 genes.
The model file names no subsystems; reactions are grouped by the subsystem or pathway that their identifiers have in BiGG, VMH, KEGG or MetaCyc, so a group may be only a fragment of its pathway.

1. Hydroxyacylglutathione hydrolase (GLYOX), EC 3.1.2.6
   H2O + (R)-S-Lactoylglutathione => Reduced glutathione + H+ + D-Lactate  (cytosol)
   Genes: WP_042206278.1 or WP_042206682.1 or WP_042208240.1

2. Methylglyoxal synthase (MGSA), EC 4.2.3.3
   Dihydroxyacetone phosphate => Methylglyoxal + Phosphate  (cytosol)
   Genes: WP_042205149.1 or WP_042207285.1 (can also be spontaneous)

3. Aldose reductase (methylglyoxal) (ALR2), EC 1.1.1.-
   H+ + Methylglyoxal + NADPH => Acetol + NADP+  (cytosol)
   Genes: WP_042204955.1 or WP_042205527.1 or WP_042205844.1 or WP_052410415.1

4. D-Lactaldehyde:NAD+ 1-oxidoreductase (LALDO2x), EC 1.1.1.79
   H+ + Methylglyoxal + NADH => D-Lactaldehyde + NAD+  (cytosol)
   Genes: WP_042208169.1